Fatty acid biosynthesis in unclassified Blautia (metagenomic species pangenome msp_1041)
Subsystem of Gut microbiome atlas model msp_1041, a genome-scale metabolic model of unclassified Blautia (metagenomic species pangenome msp_1041). It holds 35 reactions.
The model file names no subsystems; reactions are grouped by the subsystem or pathway that their identifiers have in BiGG, VMH, KEGG or MetaCyc, so a group may be only a fragment of its pathway.

reaction | equation | compartment | EC | gene rule | PMID
Acetyl-CoA:carbon-dioxide ligase (ADP-forming) | ATP + Acetyl-CoA + H2CO3 <=> ADP + Phosphate + H+ + Malonyl-CoA | cytosol | 6.4.1.2 | - | -
malonyl-ACP:[acyl-carrier-protein] transferase | Malonyl-CoA + ACP <=> CoA + Malonyl-acyl-carrierprotein- | cytosol | 2.3.1.0, 2.3.1.39, 2.3.1.85, 2.3.1.86 | - | -
Octanoyl-[acyl-carrier protein]:malonyl-[acyl-carrier-protein] | H+ + Octanoyl-ACP + Malonyl-acyl-carrierprotein- => CO2 + 3-oxodecanoyl-acp + ACP | cytosol | 2.3.1.41, 2.3.1.85, 2.3.1.86, 2.3.1.179, 2.3.1.180 | - | -
(3R)-3-Hydroxydecanoyl-[acyl-carrier-protein]:NADP+ oxidoreductase | NADPH + H+ + 3-oxodecanoyl-acp => NADP + (R)-3-Hydroxydecanoyl-[acyl-carrier protein] | cytosol | 1.1.1.100, 2.3.1.85, 2.3.1.86 | - | -
(3R)-3-Hydroxybutanoyl-[acyl-carrier-protein] hydro-lyase | (R)-3-Hydroxydecanoyl-[acyl-carrier protein] <=> H2O + (2E)-Decenoyl-[acp] | cytosol | 2.3.1.85, 2.3.1.86, 4.2.1.58, 4.2.1.60, 4.2.1.61 | - | -
Decanoyl-[acyl-carrier protein]:malonyl-CoA | NADH + H+ + (2E)-Decenoyl-[acp] => NAD + Decanoyl-ACP | cytosol | 1.3.1.9, 2.3.1.86 | - | -
Decanoyl-[acyl-carrier protein]:malonyl-[acyl-carrier-protein] | H+ + Decanoyl-ACP + Malonyl-acyl-carrierprotein- => CO2 + 3-oxododecanoyl-acp + ACP | cytosol | 2.3.1.41, 2.3.1.85, 2.3.1.86, 2.3.1.179, 2.3.1.180 | - | -
(3R)-3-Hydroxydodecanoyl-[acyl-carrier-protein]:NADP+ oxidoreductase | NADPH + H+ + 3-oxododecanoyl-acp => NADP + D-3-Hydroxydodecanoyl-[acp] | cytosol | 1.1.1.100, 2.3.1.85, 2.3.1.86 | - | -
(3R)-3-Hydroxybutanoyl-[acyl-carrier-protein] hydro-lyase | D-3-Hydroxydodecanoyl-[acp] <=> H2O + (2E)-Dodecenoyl-[acp] | cytosol | 2.3.1.85, 2.3.1.86, 4.2.1.58, 4.2.1.60, 4.2.1.61 | - | -
Dodecanoyl-[acyl-carrier protein]:malonyl-CoA | NADH + H+ + (2E)-Dodecenoyl-[acp] => NAD + Dodecanoyl-ACP | cytosol | 1.3.1.9, 2.3.1.86 | - | -
dodecanoyl-[acyl-carrier-protein]:malonyl-[acyl-carrier-protein] | H+ + Dodecanoyl-ACP + Malonyl-acyl-carrierprotein- => CO2 + 3-oxotetradecanoyl-acp + ACP | cytosol | 2.3.1.41, 2.3.1.85, 2.3.1.86, 2.3.1.179, 2.3.1.180 | - | -
(3R)-3-Hydroxytetradecanoyl-[acyl-carrier-protein]:NADP+ | NADPH + H+ + 3-oxotetradecanoyl-acp => NADP + HMA | cytosol | 1.1.1.100, 2.3.1.85, 2.3.1.86 | - | -
(3R)-3-Hydroxypalmitoyl-[acyl-carrier-protein] hydro-lyase | HMA <=> H2O + (2E)-Tetradecenoyl-[acp] | cytosol | 2.3.1.85, 2.3.1.86, 4.2.1.61 | - | -
Tetradecanoyl-[acyl-carrier protein]:malonyl-CoA | NADH + H+ + (2E)-Tetradecenoyl-[acp] => NAD + Myristoyl-ACP | cytosol | 1.3.1.9, 2.3.1.86 | - | -
Tetradecanoyl-[acyl-carrier protein]:malonyl-[acyl-carrier-protein] | H+ + Myristoyl-ACP + Malonyl-acyl-carrierprotein- => CO2 + 3-oxohexadecanoyl-acp + ACP | cytosol | 2.3.1.41, 2.3.1.85, 2.3.1.86, 2.3.1.179, 2.3.1.180 | - | -
(3R)-3-Hydroxypalmitoyl-[acyl-carrier-protein]:NADP+ oxidoreductase | NADPH + H+ + 3-oxohexadecanoyl-acp => NADP + R-3-hydroxypalmitoyl-acyl-carrierprotein- | cytosol | 1.1.1.100, 2.3.1.85, 2.3.1.86 | - | -
(3R)-3-Hydroxypalmitoyl-[acyl-carrier-protein] hydro-lyase | R-3-hydroxypalmitoyl-acyl-carrierprotein- <=> H2O + (2E)-Hexadecenoyl-[acp] | cytosol | 2.3.1.85, 2.3.1.86, 4.2.1.61 | - | -
Hexadecanoyl-[acyl-carrier protein]:malonyl-CoA | NADH + H+ + (2E)-Hexadecenoyl-[acp] => NAD + hexadecanoyl-acp | cytosol | 1.3.1.9, 2.3.1.86 | - | -
Dodecanoyl-[acyl-carrier-protein] hydrolase | H2O + Dodecanoyl-ACP => H+ + ddca + ACP | cytosol | 3.1.2.21, 3.1.2.14 | - | -
fatty-acyl-ACP hydrolase | H2O + Decanoyl-ACP => H+ + Decanoate + ACP | cytosol | 3.1.2.14, 3.1.2.- | - | -
butyryl-[acyl-carrier protein]:malonyl-[acyl-carrier-protein] | H+ + Butyryl-ACP + Malonyl-acyl-carrierprotein- => CO2 + 3-Oxohexanoyl-[acp] + ACP | cytosol | 2.3.1.41, 2.3.1.85, 2.3.1.86, 2.3.1.179, 2.3.1.180 | - | -
(3R)-3-Hydroxyhexanoyl-[acyl-carrier-protein]:NADP+ oxidoreductase | NADPH + H+ + 3-Oxohexanoyl-[acp] => NADP + D-3-Hydroxyhexanoyl-[acp] | cytosol | 1.1.1.100, 2.3.1.85, 2.3.1.86 | - | -
(3R)-3-Hydroxybutanoyl-[acyl-carrier-protein] hydro-lyase | D-3-Hydroxyhexanoyl-[acp] <=> H2O + (2E)-Hexenoyl-[acp] | cytosol | 2.3.1.85, 2.3.1.86, 4.2.1.58 | - | -
Hexanoyl-[acyl-carrier protein]:malonyl-CoA | NADH + H+ + (2E)-Hexenoyl-[acp] => NAD + Hexanoyl-ACP | cytosol | 1.3.1.9, 2.3.1.86 | - | -
hexanoyl-[acyl-carrier protein]:malonyl-[acyl-carrier-protein] | H+ + Hexanoyl-ACP + Malonyl-acyl-carrierprotein- => CO2 + 3-oxooctanoyl-acp + ACP | cytosol | 2.3.1.41, 2.3.1.85, 2.3.1.86, 2.3.1.179, 2.3.1.180 | - | -
(3R)-3-Hydroxyoctanoyl-[acyl-carrier-protein]:NADP+ oxidoreductase | NADPH + H+ + 3-oxooctanoyl-acp => NADP + (R)-3-Hydroxyoctanoyl-[acyl-carrier protein] | cytosol | 1.1.1.100, 2.3.1.85, 2.3.1.86 | - | -
(3R)-3-Hydroxybutanoyl-[acyl-carrier-protein] hydro-lyase | (R)-3-Hydroxyoctanoyl-[acyl-carrier protein] <=> H2O + (2E)-Octenoyl-[acp] | cytosol | 2.3.1.85, 2.3.1.86, 4.2.1.58, 4.2.1.59, 4.2.1.61 | - | -
Octanoyl-[acyl-carrier protein]:malonyl-CoA | NADH + H+ + (2E)-Octenoyl-[acp] => NAD + Octanoyl-ACP | cytosol | 1.3.1.9, 2.3.1.86 | - | -
fatty-acyl-ACP hydrolase | H2O + Octanoyl-ACP => H+ + octanoate + ACP | cytosol | 3.1.2.14, 3.1.2.- | - | -
Acyl-[acyl-carrier-protein]:malonyl-[acyl-carrier-protein] | H+ + Malonyl-acyl-carrierprotein- + Acetyl-ACP => CO2 + Acetoacetyl-ACP + ACP | cytosol | 2.3.1.41, 2.3.1.85, 2.3.1.86, 2.3.1.179, 2.3.1.180 | - | -
(3R)-3-Hydroxybutanoyl-[acyl-carrier protein]:NADP+ oxidoreductase | NADP + (R)-3-Hydroxybutanoyl-[acyl-carrier protein] <=> NADPH + H+ + Acetoacetyl-ACP | cytosol | 1.1.1.100, 2.3.1.85, 2.3.1.86 | - | -
(3R)-3-Hydroxybutanoyl-[acyl-carrier-protein] hydro-lyase | (R)-3-Hydroxybutanoyl-[acyl-carrier protein] <=> H2O + But-2-enoyl-[acyl-carrier protein] | cytosol | 4.2.1.58 | - | -
Butyryl-[acyl-carrier protein]:malonyl-CoA | NADH + H+ + But-2-enoyl-[acyl-carrier protein] => NAD + Butyryl-ACP | cytosol | 1.3.1.9, 2.3.1.86 | - | -
3oxoacyl-acp reductase (c18:0) | NADPH + H+ + 3-Oxostearoyl-[acp] => NADP + 3-Hydroxystearoyl-[acp] | cytosol | 1.1.1.100 | - | -
3hydroxyacyl-acp dehydratase (c18:0) | H2O + (2E)-Octadecenoyl-[acp] => 3-Hydroxystearoyl-[acp] | cytosol | 4.2.1.- | - | -